NAD(+) biosynthesis in Paracellulophaga baltica

Class: Cofactor biosynthesis. Proteins placed by automatic annotation (unreviewed entries).

Sub-pathway: quinolinate from L-kynurenine
Step 1 of 3: kynurenine 3-monooxygenase (EC 1.14.13.9). Genes: kmo (SAMN04487992_11319, A0A1G7KK72)
  L-kynurenine + NADPH + O2 + H(+) = 3-hydroxy-L-kynurenine + NADP(+) + H2O [RHEA:20545]
Step 2 of 3: kynureninase (EC 3.7.1.3). Genes: kynU (SAMN04487992_11313, A0A1G7KK30)
  3-hydroxy-L-kynurenine + H2O = 3-hydroxyanthranilate + L-alanine + H(+) [RHEA:25143]
  L-kynurenine + H2O = anthranilate + L-alanine + H(+) [RHEA:16813]
Step 3 of 3: 3-hydroxyanthranilate 3,4-dioxygenase (EC 1.13.11.6). Genes: nbaC (SAMN04487992_10374, A0A1G7F7E1)
  3-hydroxyanthranilate + O2 = (2Z,4Z)-2-amino-3-carboxymuconate 6-semialdehyde [RHEA:17953]

Sub-pathway: nicotinate D-ribonucleotide from quinolinate
Step 1 of 1: nicotinate-nucleotide diphosphorylase (carboxylating) (EC 2.4.2.19). Genes: SAMN04487992_11297 (A0A1G7KFH5)
  nicotinate beta-D-ribonucleotide + CO2 + diphosphate = quinolinate + 5-phospho-alpha-D-ribose 1-diphosphate + 2 H(+) [RHEA:12733]

Sub-pathway: deamido-NAD(+) from nicotinate D-ribonucleotide
Step 1 of 1: nicotinate-nucleotide adenylyltransferase (EC 2.7.7.18). Genes: nadD (SAMN04487992_101547, A0A1G7DG21)
  nicotinate beta-D-ribonucleotide + ATP + H(+) = deamido-NAD(+) + diphosphate [RHEA:22860]

Sub-pathway: NAD(+) from deamido-NAD(+) (ammonia route)
Step 1 of 1: NAD(+) synthase (EC 6.3.1.5). Genes: SAMN04487992_10180 (A0A1G7CSC4)
  deamido-NAD(+) + NH4(+) + ATP = AMP + diphosphate + NAD(+) + H(+) [RHEA:21188]
